A KEGG organism pathway
Organism: Nibribacter ruber (Prokaryotes > Bacteria > Bacteroidota > Nibribacter)
Derived from the reference map by orthology, which does not show that the pathway is active here.

## Reaction sequence 1
Step 1: Acetyl-CoA + Oxaloacetate <=> Citrate. Citrate + CoA <=> Acetyl-CoA + H2O + Oxaloacetate (R00351, EC 2.3.3.1). Catalysed by citrate synthase: GU926_03220.
Step 2: Citrate <=> Isocitrate. Citrate <=> cis-Aconitate + H2O (R01325, EC 4.2.1.3). Catalysed by aconitate hydratase A / 2-methylisocitrate dehydratase: GU926_05245. Then: Isocitrate <=> cis-Aconitate + H2O (R01900, EC 4.2.1.3). Catalysed by aconitate hydratase A / 2-methylisocitrate dehydratase: GU926_05245. Alternatively: Citrate <=> Isocitrate (R01324, EC 4.2.1.3). Catalysed by aconitate hydratase A / 2-methylisocitrate dehydratase: GU926_05245.
Step 3: Isocitrate => 2-Oxoglutarate. Isocitrate + NADP+ <=> Oxalosuccinate + NADPH + H+ (R01899, EC 1.1.1.42). Catalysed by isocitrate dehydrogenase: GU926_09315. Then: Oxalosuccinate <=> 2-Oxoglutarate + CO2 (R00268, EC 1.1.1.42). Catalysed by isocitrate dehydrogenase: GU926_09315. Alternatively: Isocitrate + NADP+ <=> 2-Oxoglutarate + CO2 + NADPH + H+ (R00267, EC 1.1.1.42). Catalysed by isocitrate dehydrogenase: GU926_09315. Alternatively: Isocitrate + NAD+ <=> 2-Oxoglutarate + CO2 + NADH + H+ (R00709, EC 1.1.1.41). Catalysed by isocitrate dehydrogenase (NAD+): GU926_12915.
Step 4: 2-Oxoglutarate + Enzyme N6-(lipoyl)lysine => [Dihydrolipoyllysine-residue succinyltransferase] S-succinyldihydrolipoyllysine. 2-Oxoglutarate + Thiamin diphosphate <=> 3-Carboxy-1-hydroxypropyl-ThPP + CO2 (R00621, EC 1.2.4.2). Catalysed by 2-oxoglutarate dehydrogenase E1 component: GU926_10345. Then: 3-Carboxy-1-hydroxypropyl-ThPP + Enzyme N6-(lipoyl)lysine <=> [Dihydrolipoyllysine-residue succinyltransferase] S-succinyldihydrolipoyllysine + Thiamin diphosphate (R03316, EC 1.2.4.2). Catalysed by 2-oxoglutarate dehydrogenase E1 component: GU926_10345. Alternatively: 2-Oxoglutarate + Enzyme N6-(lipoyl)lysine <=> [Dihydrolipoyllysine-residue succinyltransferase] S-succinyldihydrolipoyllysine + CO2 (R01700, EC 1.2.4.2). Catalysed by 2-oxoglutarate dehydrogenase E1 component: GU926_10345.
Step 5: [Dihydrolipoyllysine-residue succinyltransferase] S-succinyldihydrolipoyllysine <=> Succinyl-CoA + Enzyme N6-(dihydrolipoyl)lysine. Succinyl-CoA + Enzyme N6-(dihydrolipoyl)lysine <=> CoA + [Dihydrolipoyllysine-residue succinyltransferase] S-succinyldihydrolipoyllysine (R02570, EC 2.3.1.61). Catalysed by 2-oxoglutarate dehydrogenase E2 component (dihydrolipoamide succinyltransferase): odhB (GU926_10340), GU926_16175.
Step 6: Enzyme N6-(dihydrolipoyl)lysine <=> Enzyme N6-(lipoyl)lysine. Enzyme N6-(dihydrolipoyl)lysine + NAD+ <=> Enzyme N6-(lipoyl)lysine + NADH + H+ (R07618, EC 1.8.1.4). Catalysed by dihydrolipoyl dehydrogenase: lpdA (GU926_10335), lpdA (GU926_17700).
Step 7: Succinyl-CoA <=> Succinate. ATP + Succinate + CoA <=> ADP + Orthophosphate + Succinyl-CoA (R00405, EC 6.2.1.5). Catalysed by succinyl-CoA synthetase alpha subunit: sucD (GU926_09040); succinyl-CoA synthetase beta subunit: sucC (GU926_05130).
Step 8: Succinate <=> Fumarate. Quinone + Succinate <=> Hydroquinone + Fumarate (R02164, EC 1.3.5.1). Catalysed by succinate dehydrogenase flavoprotein subunit: sdhA (GU926_05325); succinate dehydrogenase iron-sulfur subunit: GU926_05330; succinate dehydrogenase cytochrome b subunit: GU926_05320.
Step 9: Fumarate <=> (S)-Malate. (S)-Malate <=> Fumarate + H2O (R01082, EC 4.2.1.2). Catalysed by fumarate hydratase, class II: fumC (GU926_12105).
Step 10: (S)-Malate => Oxaloacetate. (S)-Malate + NAD+ <=> Oxaloacetate + NADH + H+ (R00342, EC 1.1.1.37). Catalysed by malate dehydrogenase: mdh (GU926_07135). Alternatively: (S)-Malate + Quinone <=> Oxaloacetate + Hydroquinone (R00361, EC 1.1.5.4). Catalysed by malate dehydrogenase (quinone): GU926_01730.

## Reaction sequence 2
Step 1: Pyruvate + Thiamin diphosphate => 2-(alpha-Hydroxyethyl)thiamine diphosphate. Pyruvate + Thiamin diphosphate <=> 2-(alpha-Hydroxyethyl)thiamine diphosphate + CO2 (R00014, EC 1.2.4.1). Catalysed by pyruvate dehydrogenase E1 component subunit alpha: pdhA (GU926_12370); pyruvate dehydrogenase E1 component subunit beta: GU926_01210.
Step 2: 2-(alpha-Hydroxyethyl)thiamine diphosphate + Enzyme N6-(lipoyl)lysine <=> [Dihydrolipoyllysine-residue acetyltransferase] S-acetyldihydrolipoyllysine + Thiamin diphosphate (R03270, EC 1.2.4.1). Catalysed by pyruvate dehydrogenase E1 component subunit alpha: pdhA; pyruvate dehydrogenase E1 component subunit beta: GU926_01210.
Step 3: [Dihydrolipoyllysine-residue acetyltransferase] S-acetyldihydrolipoyllysine <=> Acetyl-CoA + Enzyme N6-(dihydrolipoyl)lysine. Acetyl-CoA + Enzyme N6-(dihydrolipoyl)lysine <=> CoA + [Dihydrolipoyllysine-residue acetyltransferase] S-acetyldihydrolipoyllysine (R02569, EC 2.3.1.12). Catalysed by pyruvate dehydrogenase E2 component (dihydrolipoyllysine-residue acetyltransferase): GU926_00865.
* Alternative to steps 1-3: Pyruvate => Acetyl-CoA. Pyruvate + CoA + NAD+ <=> Acetyl-CoA + CO2 + NADH + H+ (R00209, EC 1.2.1.104). Catalysed by pyruvate dehydrogenase E1 component subunit alpha: pdhA; pyruvate dehydrogenase E1 component subunit beta: GU926_01210; dihydrolipoyl dehydrogenase: lpdA; pyruvate dehydrogenase E2 component (dihydrolipoyllysine-residue acetyltransferase): GU926_00865.
Step 4: Enzyme N6-(dihydrolipoyl)lysine <=> Enzyme N6-(lipoyl)lysine. Reaction R07618 (lpdA), as in step 6 of reaction sequence 1.

## Further reactions
* Oxaloacetate => Phosphoenolpyruvate. ATP + Oxaloacetate <=> ADP + Phosphoenolpyruvate + CO2 (R00341, EC 4.1.1.49). Catalysed by phosphoenolpyruvate carboxykinase (ATP): pckA (GU926_03025).
* Pyruvate => Oxaloacetate. ATP + Pyruvate + HCO3- <=> ADP + Orthophosphate + Oxaloacetate (R00344, EC 6.4.1.1). Catalysed by pyruvate carboxylase: GU926_00915.

The pathway described above: Citrate cycle (TCA cycle) - Nibribacter ruber
KEGG pathway nib00020
Class: Metabolism > Carbohydrate metabolism

## Modules complete in this genome
* Citrate cycle, first carbon oxidation, oxaloacetate => 2-oxoglutarate (M00010)
* Citrate cycle, second carbon oxidation, 2-oxoglutarate => oxaloacetate (M00011)
* Gluconeogenesis, oxaloacetate => fructose-6P (M00003)
* Citrate cycle (TCA cycle, Krebs cycle) (M00009)
* Pyruvate oxidation, pyruvate => acetyl-CoA (M00307)
